# Glutathione metabolism - Acinetobacter pittii
KEGG pathway acc00480
Organism: Acinetobacter pittii (Prokaryotes > Bacteria > other Gammaproteobacteria > Acinetobacter)
The steps and any description are KEGG's general ones. This genome's genes are matched to them by orthology.
Class: Metabolism > Metabolism of other amino acids

Glutathione biosynthesis, glutamate => glutathione (module M00118, complete in this genome)
1) L-Glutamate => gamma-L-Glutamyl-L-cysteine. ATP + L-Glutamate + L-Cysteine <=> ADP + Orthophosphate + gamma-L-Glutamyl-L-cysteine (R00894, EC 6.3.2.2). Catalysed by glutamate---cysteine ligase: gshA (BDGL_002837).
2) gamma-L-Glutamyl-L-cysteine => Glutathione. ATP + gamma-L-Glutamyl-L-cysteine + Glycine <=> ADP + Orthophosphate + Glutathione (R00497, EC 6.3.2.3). Catalysed by glutathione synthase: gshB (BDGL_002804).

Further reactions
5-Oxoproline => L-Glutamate. ATP + 5-Oxoproline + 2 H2O <=> ADP + Orthophosphate + L-Glutamate (R00251, EC 3.5.2.9). Catalysed by 5-oxoprolinase (ATP-hydrolysing) subunit A: BDGL_000599.
Glutathione => Glutathione disulfide. Hydrogen peroxide + 2 Glutathione <=> Glutathione disulfide + 2 H2O (R00274, EC 1.11.1.9). Catalysed by glutathione peroxidase: btuE (BDGL_003081), gpo (BDGL_000851).
Glutathione => Cys-Gly + L-Glutamate. Glutathione + H2O <=> Cys-Gly + L-Glutamate (R00494, EC 3.4.19.13). Catalysed by gamma-glutamyltranspeptidase / glutathione hydrolase: ggt (BDGL_000175).
Cys-Gly => Glycine + L-Cysteine. Cys-Gly + H2O <=> L-Cysteine + Glycine (R00899, EC 3.4.11.1, 3.4.11.2, 3.4.13.-). Catalysed by leucyl aminopeptidase: pepA (BDGL_003140); aminopeptidase N: pepN (BDGL_001578); dipeptidase D: pepD (BDGL_001765).
Glutathione + L-Amino acid => (5-L-Glutamyl)-L-amino acid + Cys-Gly. Glutathione + L-Amino acid <=> Cys-Gly + (5-L-Glutamyl)-L-amino acid (R01262, EC 2.3.2.2). Catalysed by gamma-glutamyltranspeptidase / glutathione hydrolase: ggt.
RX + Glutathione => R-S-Glutathione. RX + Glutathione <=> Halide + R-S-Glutathione (R03522, EC 2.5.1.18). Catalysed by glutathione S-transferase: gst3 (BDGL_000699), yliJ (BDGL_000447), gstB (BDGL_000451), BDGL_002350, BDGL_000872, BDGL_001572, gstA (BDGL_002933), gst3 (BDGL_003061), erd13 (BDGL_003315), yfcF (BDGL_000798).
R-S-Glutathione => R-S-Cysteinylglycine + L-Glutamate. R-S-Glutathione + H2O <=> R-S-Cysteinylglycine + L-Glutamate (R03916, EC 2.3.2.2). Catalysed by gamma-glutamyltranspeptidase / glutathione hydrolase: ggt.
R-S-Cysteinylglycine => S-Substituted L-cysteine + Glycine. R-S-Cysteinylglycine + H2O <=> S-Substituted L-cysteine + Glycine (R04951, EC 3.4.11.1, 3.4.11.2, 3.4.13.-). Catalysed by leucyl aminopeptidase: pepA; aminopeptidase N: pepN; dipeptidase D: pepD.
NADP+ => NADPH. Isocitrate + NADP+ <=> 2-Oxoglutarate + CO2 + NADPH + H+ (R00267, EC 1.1.1.42). Catalysed by isocitrate dehydrogenase: icd (BDGL_001946), idh (BDGL_001948).

Compounds on the reference map, across all species
NADPH; NADP+; Acetyl-CoA; L-Glutamate; Glycine; Glutathione; Ascorbate; L-Ornithine; L-Cysteine; Glutathione disulfide; Putrescine; L-Amino acid; Spermidine; gamma-L-Glutamyl-L-cysteine; Spermine; RX; Cys-Gly; Cadaverine; 5-Oxoproline; Trypanothione; R-S-Glutathione; Trypanothione disulfide; Bis-gamma-glutamylcystine; (5-L-Glutamyl)-L-amino acid; Dehydroascorbate; S-Substituted L-cysteine; S-Substituted N-acetyl-L-cysteine; R-S-Cysteinylglycine; Glutathionylspermidine; Glutathionylspermine; Bis(glutathionyl)spermine; Bis(glutathionyl)spermine disulfide; Aminopropylcadaverine; Glutathionylaminopropylcadaverine; Homotrypanothione; Homotrypanothione disulfide; Tryparedoxin; Tryparedoxin disulfide

Modules complete in this genome
Glutathione biosynthesis, glutamate => glutathione (M00118)

Related pathways
Arginine biosynthesis; Alanine, aspartate and glutamate metabolism; Cysteine and methionine metabolism; Taurine and hypotaurine metabolism; Cyanoamino acid metabolism
